Pyridoxal 5'-phosphate salvage in Burkholderia latens

Class: Cofactor metabolism. Proteins placed by automatic annotation (unreviewed entries).

Sub-pathway: pyridoxal 5'-phosphate from pyridoxal
Step 1 of 1: pyridoxal kinase (EC 2.7.1.35). Genes: pdxY (F7R21_30770, A0A6H9SRM0)
  pyridoxal + ATP = pyridoxal 5'-phosphate + ADP + H(+) [RHEA:10224]

Sub-pathway: pyridoxal 5'-phosphate from pyridoxine 5'-phosphate
Step 1 of 1: pyridoxal 5'-phosphate synthase (EC 1.4.3.5). Genes: pdxH (F7R21_20865, A0A6H9SNI9)
  pyridoxine 5'-phosphate + O2 = pyridoxal 5'-phosphate + H2O2 [RHEA:15149]
  pyridoxamine 5'-phosphate + O2 + H2O = pyridoxal 5'-phosphate + H2O2 + NH4(+) [RHEA:15817]
